(R)-pantothenate biosynthesis in Porphyromonas uenonis 60-3

Class: Cofactor biosynthesis. Proteins placed by automatic annotation (unreviewed entries).

Sub-pathway: (R)-pantoate from 3-methyl-2-oxobutanoate
Step 1 of 2: 3-methyl-2-oxobutanoate hydroxymethyltransferase (EC 2.1.2.11). Genes: panB (PORUE0001_0327, C2MD07)
  (6R)-5,10-methylene-5,6,7,8-tetrahydrofolate + 3-methyl-2-oxobutanoate + H2O = 2-dehydropantoate + (6S)-5,6,7,8-tetrahydrofolate [RHEA:11824]
Step 2 of 2: 2-dehydropantoate 2-reductase (EC 1.1.1.169). Genes: panE (PORUE0001_0478, C2MBQ7)
  (R)-pantoate + NADP(+) = 2-dehydropantoate + NADPH + H(+) [RHEA:16233]

Sub-pathway: beta-alanine from L-aspartate
Step 1 of 1: aspartate 1-decarboxylase (EC 4.1.1.11). Genes: panD (PORUE0001_1502, C2M9B3)
  L-aspartate + H(+) = beta-alanine + CO2 [RHEA:19497]

Sub-pathway: (R)-pantothenate from (R)-pantoate and beta-alanine
Step 1 of 1: pantoate--beta-alanine ligase (AMP-forming) (EC 6.3.2.1). Genes: panC (PORUE0001_0976, C2MAW5)
  (R)-pantoate + beta-alanine + ATP = (R)-pantothenate + AMP + diphosphate + H(+) [RHEA:10912]
